Isopentenyl diphosphate biosynthesis via DXP pathway in Litoreibacter ascidiaceicola

Class: Isoprenoid biosynthesis. Proteins placed by automatic annotation (unreviewed entries).

Sub-pathway: isopentenyl diphosphate from 1-deoxy-D-xylulose 5-phosphate
Step 1 of 6: 1-deoxy-D-xylulose-5-phosphate reductoisomerase (EC 1.1.1.267). Genes: dxr (SAMN05444273_102443, A0A1M4W098)
  2-C-methyl-D-erythritol 4-phosphate + NADP(+) = 1-deoxy-D-xylulose 5-phosphate + NADPH + H(+) [RHEA:13717]
Step 3 of 6: 4-(cytidine 5'-diphospho)-2-C-methyl-D-erythritol kinase (EC 2.7.1.148). Genes: ispE (SAMN05444273_103110, A0A1M4XB41)
  4-CDP-2-C-methyl-D-erythritol + ATP = 4-CDP-2-C-methyl-D-erythritol 2-phosphate + ADP + H(+) [RHEA:18437]
Step 4 of 6: 2-C-methyl-D-erythritol 2,4-cyclodiphosphate synthase (EC 4.6.1.12); 2-C-methyl-D-erythritol 4-phosphate cytidylyltransferase (EC 2.7.7.60). Genes: ispDF (SAMN05444273_102519, A0A1M4W6Y9)
  4-CDP-2-C-methyl-D-erythritol 2-phosphate = 2-C-methyl-D-erythritol 2,4-cyclic diphosphate + CMP [RHEA:23864]
  2-C-methyl-D-erythritol 4-phosphate + CTP + H(+) = 4-CDP-2-C-methyl-D-erythritol + diphosphate [RHEA:13429]
Step 5 of 6: (E)-4-hydroxy-3-methylbut-2-enyl-diphosphate synthase (flavodoxin) (EC 1.17.7.3). Genes: ispG (SAMN05444273_102252, A0A1M4VGQ3)
  (2E)-4-hydroxy-3-methylbut-2-enyl diphosphate + oxidized [flavodoxin] + H2O + 2 H(+) = 2-C-methyl-D-erythritol 2,4-cyclic diphosphate + reduced [flavodoxin] [RHEA:43604]
Step 6 of 6: 4-hydroxy-3-methylbut-2-enyl diphosphate reductase (EC 1.17.7.4). Genes: ispH (SAMN05444273_103139, A0A1M4XEN0)
  dimethylallyl diphosphate + 2 oxidized [2Fe-2S]-[ferredoxin] + H2O = (2E)-4-hydroxy-3-methylbut-2-enyl diphosphate + 2 reduced [2Fe-2S]-[ferredoxin] + 2 H(+) [RHEA:24825]
  isopentenyl diphosphate + 2 oxidized [2Fe-2S]-[ferredoxin] + H2O = (2E)-4-hydroxy-3-methylbut-2-enyl diphosphate + 2 reduced [2Fe-2S]-[ferredoxin] + 2 H(+) [RHEA:24488]
